Protein neddylation in Encephalitozoon intestinalis ATCC 50506

Class: Protein modification. Proteins placed by automatic annotation (unreviewed entries).

Other members. Genes: Eint_090820 (E0S9E7)
